MapMan bin: Solute transport > carrier-mediated transport > CDF superfamily > CDF family > metal cation transporter
Species: Glycine max
Database: MapMan bin assignment (PLAZA 5.0)
Identifier: 24.2.9.2.4
Parent bin: Solute transport > carrier-mediated transport > CDF superfamily > CDF family

Genes assigned to this bin (2):
- LOC100820261 (metal tolerance protein C4)
- LOC100812806 (metal tolerance protein C4-like)
